Methane metabolism - Phocaeicola coprophilus
KEGG pathway pcop00680
Organism: Phocaeicola coprophilus (Prokaryotes > Bacteria > Bacteroidota > Phocaeicola)
Projected from a reference pathway through KEGG orthologs, so not all of it need apply to this organism.
Class: Metabolism > Energy metabolism

Methane is metabolized principally by methanotrophs and methanogens in the global carbon cycle. Methanotrophs consume methane as the only source of carbon, while methanogens produce methane as a metabolic byproduct. Methylotrophs, which are microorganisms that can obtain energy for growth by oxidizing one-carbon compounds, such as methanol and methane, are situated between methanotrophs and methanogens. Methanogens can obtain energy for growth by converting a limited number of substrates to methane under anaerobic conditions. Three types of methanogenic pathways are known: CO2 to methane, methanol to methane, and acetate to methane. Methanogens use 2-mercaptoethanesulfonate (CoM; coenzyme M) as the terminal methyl carrier in methanogenesis and have four enzymes for CoM biosynthesis. Coenzyme B-Coenzyme M heterodisulfide reductase (Hdr), requiring for the final reaction steps of methanogenic pathway, is divided into two types: cytoplasmic HdrABC in most methanogens and membrane-bound HdrED in Methanosarcina species. In methanotrophs and methyltrophs methane is oxidized to form formaldehyde, which is at the diverging point for further oxidation to CO2 for energy source and assimilation for biosynthesis. There are three pathways that convert formaldehyde to C2 or C3 compounds: serine pathway, ribulose monophosphate pathway, and xylulose monophosphate pathway. The first two pathways are found in prokaryotes and the third is found in yeast. As a special case of methylotrophs, various amines can be used as carbon sources in trimethylamine metabolism.

## Serine biosynthesis, glycerate-3P => serine (module M00020, complete in this genome)
Step 1: 3-Phospho-D-glycerate => 3-Phosphonooxypyruvate. 3-Phospho-D-glycerate + NAD+ <=> 3-Phosphonooxypyruvate + NADH + H+ (R01513, EC 1.1.1.95). Catalysed by D-3-phosphoglycerate dehydrogenase / 2-oxoglutarate reductase: I6J50_04930.
Step 2: 3-Phosphonooxypyruvate => O-Phospho-L-serine. O-Phospho-L-serine + 2-Oxoglutarate <=> 3-Phosphonooxypyruvate + L-Glutamate (R04173, EC 2.6.1.52). Catalysed by phosphoserine aminotransferase: serC (I6J50_04925).
Step 3: O-Phospho-L-serine => L-Serine. O-Phospho-L-serine + H2O <=> L-Serine + Orthophosphate (R00582, EC 3.1.3.3). Catalysed by phosphoserine phosphatase: serB (I6J50_06005).

## Formaldehyde assimilation, ribulose monophosphate pathway (module M00345, partly present)
Step 1: D-Ribulose 5-phosphate + Formaldehyde => D-arabino-Hex-3-ulose 6-phosphate. Reaction R05338. No gene is listed for this step.
Step 2: D-arabino-Hex-3-ulose 6-phosphate => D-Fructose 6-phosphate. Reaction R05339. No gene is listed for this step.
Step 3: D-Fructose 6-phosphate => D-Fructose 1,6-bisphosphate. ATP + D-Fructose 6-phosphate <=> ADP + D-Fructose 1,6-bisphosphate (R00756, EC 2.7.1.11). Catalysed by 6-phosphofructokinase 1: pfkA (I6J50_00045), pfkA (I6J50_00760); ATP-dependent phosphofructokinase / diphosphate-dependent phosphofructokinase: I6J50_15220.
Step 4: D-Fructose 1,6-bisphosphate <=> D-Glyceraldehyde 3-phosphate. D-Fructose 1,6-bisphosphate <=> Glycerone phosphate + D-Glyceraldehyde 3-phosphate (R01068, EC 4.1.2.13). Catalysed by fructose-bisphosphate aldolase, class II: I6J50_00505.

## Further reactions
* Glycine => L-Serine. 5,10-Methylenetetrahydrofolate + Glycine + H2O <=> Tetrahydrofolate + L-Serine (R00945, EC 2.1.2.1). Catalysed by glycine hydroxymethyltransferase: I6J50_06640.
* Hydroxypyruvate => D-Glycerate. D-Glycerate + NAD+ <=> Hydroxypyruvate + NADH + H+ (R01388, EC 1.1.1.29). Catalysed by glycerate dehydrogenase: I6J50_08720.
* 2-Phospho-D-glycerate <=> Phosphoenolpyruvate. 2-Phospho-D-glycerate <=> Phosphoenolpyruvate + H2O (R00658, EC 4.2.1.11). Catalysed by enolase 1/2/3: eno (I6J50_14800).
* Oxaloacetate => (S)-Malate. (S)-Malate + NAD+ <=> Oxaloacetate + NADH + H+ (R00342, EC 1.1.1.37). Catalysed by malate dehydrogenase: I6J50_17205.
* Acetate <=> Acetyl phosphate. ATP + Acetate <=> ADP + Acetyl phosphate (R00315, EC 2.7.2.1). Catalysed by acetate kinase: I6J50_16740.
* Acetyl phosphate <=> Acetyl-CoA. Acetyl-CoA + Orthophosphate <=> CoA + Acetyl phosphate (R00230, EC 2.3.1.8). Catalysed by phosphate acetyltransferase: pta (I6J50_16745).
* Acetate <=> Acetyl-CoA. ATP + Acetate + CoA <=> AMP + Diphosphate + Acetyl-CoA (R00235, EC 6.2.1.1). Catalysed by acetyl-CoA synthetase: I6J50_13525.
* (2R)-3-Sulfolactate => 3-Sulfopyruvate. (2R)-3-Sulfolactate + NAD+ <=> 3-Sulfopyruvate + NADH + H+ (R07136, EC 1.1.1.37). Catalysed by malate dehydrogenase: I6J50_17205.
* D-Fructose 1,6-bisphosphate => D-Fructose 6-phosphate. D-Fructose 1,6-bisphosphate + H2O <=> D-Fructose 6-phosphate + Orthophosphate (R00762, EC 3.1.3.11). Catalysed by fructose-1,6-bisphosphatase III: I6J50_03480.
* L-Serine => 5,10-Methylenetetrahydromethanopterin. L-Serine + 5,6,7,8-Tetrahydromethanopterin <=> 5,10-Methylenetetrahydromethanopterin + Glycine + H2O (R09099, EC 2.1.2.1). Catalysed by glycine hydroxymethyltransferase: I6J50_06640.
* 2-Phospho-D-glycerate <=> 3-Phospho-D-glycerate (R01518, EC 5.4.2.12). Catalysed by 2,3-bisphosphoglycerate-independent phosphoglycerate mutase: I6J50_16675; 2,3-bisphosphoglycerate-independent phosphoglycerate mutase: I6J50_12260.

## Compounds on the reference map, across all species
CO2; Pyruvate; Acetyl-CoA; Acetate; Oxaloacetate; Glycine; Glyoxylate; Formate; L-Serine; Formaldehyde; Phosphoenolpyruvate; L-Tyrosine; D-Fructose 6-phosphate; Tetrahydrofolate; Glycerone phosphate; D-Glyceraldehyde 3-phosphate; Methanol; 5,10-Methylenetetrahydrofolate; (S)-Malate; Hydroxypyruvate; Glycerone; 3-Phospho-D-glycerate; D-Ribulose 5-phosphate; Methylamine; Acetyl phosphate; D-Xylulose 5-phosphate; CO; D-Glycerate; 2-Oxoadipate; D-Fructose 1,6-bisphosphate; Tyramine; Dimethylamine; Trimethylamine; Sulfoacetaldehyde; 2-Phospho-D-glycerate; Methanofuran; Coenzyme F420; Formylmethanofuran; O-Phospho-L-serine; S-Formylglutathione; N-Methyl-L-glutamate; Reduced coenzyme F420; Trimethylamine N-oxide; 5,6,7,8-Tetrahydromethanopterin; 5-Formyl-5,6,7,8-tetrahydromethanopterin; Methane; 3-Phosphonooxypyruvate; Coenzyme M; 2-(Methylthio)ethanesulfonate; 5,10-Methenyltetrahydromethanopterin; L-Malyl-CoA; 5,10-Methylenetetrahydromethanopterin; 5-Methyl-5,6,7,8-tetrahydromethanopterin; Coenzyme B; 5-Amino-6-(1-D-ribitylamino)uracil; Coenzyme M 7-mercaptoheptanoylthreonine-phosphate heterodisulfide; 3-Sulfopyruvate; D-arabino-Hex-3-ulose 6-phosphate; (2R)-O-Phospho-3-sulfolactate; (2R)-3-Sulfolactate; S-(Hydroxymethyl)glutathione; (R)-(Homo)2-citrate; 2-Oxopimelate; 2-Oxosuberate; 7-Oxoheptanoic acid; 7-Mercaptoheptanoic acid; 7-Mercaptoheptanoylthreonine; (-)-threo-Iso(homo)2-citrate; (R)-(Homo)3-citrate; (-)-threo-Iso(homo)3-citrate; 5-Methyl-H4SPT; Tetrahydrosarcinapterin; Coenzyme F420-3; Coenzyme F420-1; Coenzyme F420-0; 7,8-Didemethyl-8-hydroxy-5-deazariboflavin; (2S)-Lactyl-2-diphospho-5'-guanosine; (2S)-2-Phospholactate; cis-(Homo)2-aconitate; cis-(Homo)3-aconitate; gamma-Glutamyltyramine; (5-Formylfuran-3-yl)methyl phosphate; [5-(Aminomethyl)furan-3-yl]methyl phosphate; [5-(Aminomethyl)furan-3-yl]methyl diphosphate; (4-{4-[2-(gamma-L-Glutamylamino)ethyl]phenoxymethyl}furan-2-yl)methanamine; 5-Amino-5-(4-hydroxybenzyl)-6-(D-ribitylimino)-5,6-dihydrouracil; Dehydro coenzyme F420-0; Enolpyruvoyl-2-diphospho-5'-guanosine

## Modules complete in this genome
* Serine biosynthesis, glycerate-3P => serine (M00020)

## Related pathways
* Glycolysis / Gluconeogenesis; Pentose phosphate pathway; Glycine, serine and threonine metabolism; Lysine biosynthesis; Glyoxylate and dicarboxylate metabolism; Other carbon fixation pathways; Riboflavin metabolism; Folate biosynthesis; Nitrogen metabolism; Sulfur metabolism
